Complex: Predicted complex ACTC1-CAP2-UBC
Organism: Homo sapiens
Complex Portal accession: CPX-22902

Components:
1. UBC (Polyubiquitin-C, UniProt P0CG48)
2. CAP2 (Adenylyl cyclase-associated protein 2, UniProt P40123)
3. ACTC1 (Actin, alpha cardiac muscle 1, UniProt P68032)

hu.MAP: huMAP3_05240.1
Evidence: machine learning method evidence used in automatic assertion (ECO:0008004)